Ubiquinone biosynthesis in Aquariibacter albus

Class: Cofactor biosynthesis. Proteins placed by automatic annotation (unreviewed entries).

Member: 4-hydroxybenzoate polyprenyltransferase (EC 2.5.1.39). Genes: ubiA (H4F90_13420, A0A839HU03)
  all-trans-octaprenyl diphosphate + 4-hydroxybenzoate = 4-hydroxy-3-(all-trans-octaprenyl)benzoate + diphosphate [RHEA:27782]
Member: 2-methoxy-6-polyprenyl-1,4-benzoquinol methylase (EC 2.1.1.201); demethylmenaquinone methyltransferase (EC 2.1.1.163). Genes: ubiE (H4F90_11120, A0A839HT11)
  a 2-methoxy-6-(all-trans-polyprenyl)benzene-1,4-diol + S-adenosyl-L-methionine = a 5-methoxy-2-methyl-3-(all-trans-polyprenyl)benzene-1,4-diol + S-adenosyl-L-homocysteine + H(+) [RHEA:28286]
  a 2-demethylmenaquinol + S-adenosyl-L-methionine = a menaquinol + S-adenosyl-L-homocysteine + H(+) [RHEA:42640]
Member: 3-demethylubiquinol 3-O-methyltransferase (EC 2.1.1.64); 2-polyprenyl-6-hydroxyphenol methylase (EC 2.1.1.222). Genes: ubiG (H4F90_01380, A0A839HII3)
  a 3-demethylubiquinol + S-adenosyl-L-methionine = a ubiquinol + S-adenosyl-L-homocysteine + H(+) [RHEA:44380]
  a 3-(all-trans-polyprenyl)benzene-1,2-diol + S-adenosyl-L-methionine = a 2-methoxy-6-(all-trans-polyprenyl)phenol + S-adenosyl-L-homocysteine + H(+) [RHEA:31411]
Member: 3-demethoxyubiquinol 3-hydroxylase (EC 1.14.99.60). Genes: coq7 (H4F90_11475, A0A839HSJ4)
  a 5-methoxy-2-methyl-3-(all-trans-polyprenyl)benzene-1,4-diol + AH2 + O2 = a 3-demethylubiquinol + A + H2O [RHEA:50908]
Other members. Genes: ubiB (H4F90_11260, A0A839HJH6), H4F90_08430 (A0A839HUR8)
